Purine biosynthesis in Thermoclostridium stercorarium sub stercorarium DSM 8532

Genome GCF_000331995.1 (Clostridia); 14 of 20 orthologous groups present.

- PurF, Glutamine phosphoribosylpyrophosphate amidotransferase (COG0034; EC 2.4.2.14): CST_RS03865 (WP_015484923.1, 468 aa), CST_RS11050 (WP_015359998.1, 466 aa)
- PurD, Phosphoribosylamine-glycine ligase (COG0151; EC 6.3.4.13): CST_RS09915 (WP_015359771.1, 419 aa)
- PurN, Folate-dependent phosphoribosylglycinamide formyltransferase (COG0299; EC 2.1.2.2): CST_RS09925 (WP_015359773.1, 212 aa)
- PurL1, Phosphoribosylformylglycinamidine (FGAM) synthase, synthetase domain (COG0046; EC 6.3.5.3): CST_RS05510 (WP_015358856.1, 1251 aa)
- PurL2, Phosphoribosylformylglycinamidine (FGAM) synthase, glutamine amidotransferase domain (COG0047; EC 6.3.5.3): CST_RS05510 (WP_015358856.1, 1251 aa)
- PurM, Phosphoribosylaminoimidazole (AIR) synthetase (COG0150; EC 6.3.3.1): CST_RS09930 (WP_015485096.1, 340 aa)
- PurE, Phosphoribosylcarboxyaminoimidazole (NCAIR) mutase (COG0041; EC 5.4.99.18): CST_RS09935 (WP_015359775.1, 171 aa)
- PurC, Phosphoribosylaminoimidazole-succinocarboxamide (SAICAR) synthase (COG0152; EC 6.3.2.6): CST_RS11590 (WP_015360113.1, 295 aa)
- PurB, Adenylosuccinate lyase (COG0015; EC 4.3.2.2): CST_RS06155 (WP_015358978.1, 476 aa)
- PurH, Phosphoribosylaminoimidazolecarboxamide formyltransferase (AICAR transformylase) (COG0138; EC 2.1.2.3): CST_RS09920 (WP_015359772.1, 513 aa)
- PurA, Adenylosuccinate synthase (COG0104; EC 6.3.4.4): CST_RS08395 (WP_015359448.1, 421 aa)
- GuaB, IMP dehydrogenase/GMP reductase (COG0516; EC 1.1.1.205): CST_RS05380 (WP_015358830.1, 497 aa)
- GuaA1, GMP synthase, glutamine amidotransferase domain (COG0518; EC 6.3.5.2): CST_RS06840 (WP_015485001.1, 512 aa)
- GuaA2, GMP synthase, PP-ATPase domain/subunit (COG0519; EC 6.3.5.2): CST_RS06840 (WP_015485001.1, 512 aa)
Not found in this genome: PurT (COG0027), PurU (COG0788), PurS (COG1828), PurK (COG0026), PurP (COG1759), PurO (COG3363)
